Organism: Zostera marina
Source: ZmarinaCyc enzyme list, placed on PMN pathways by enzyme name (computationally predicted pathway/genome database)

Reactions in order:
1. (S)-(+)-allantoin [out] + H+ [out] => (S)-(+)-allantoin [in] + H+ [in] (location: inner membrane (sensu Gram-negative Bacteria))
   no enzyme is linked to this step in the database
2. (S)-(+)-allantoin + H2O => H+ + allantoate (EC 3.5.2.5)
   enzyme: allantoinase, encoded by Zosma06g08860
3. 2 H+ + allantoate + H2O => (S)-ureidoglycine + ammonium + CO2 (EC 3.5.3.9)
   enzyme: allantoate amidohydrolase, encoded by Zosma05g20050, Zosma868g00010, Zosma942g00020
4. (S)-ureidoglycine + H2O => (S)-ureidoglycolate + ammonium (EC 3.5.3.26)
   enzyme: (S)-ureidoglycine aminohydrolase, encoded by Zosma06g10600
5. 2 H+ + H2O + (S)-ureidoglycolate => 2 ammonium + CO2 + glyoxylate (EC 3.5.1.116)
   enzyme: ureidoglycolate amidohydrolase, encoded by Zosma01g26040

Genes (6): Zosma06g08860, Zosma05g20050, Zosma868g00010, Zosma942g00020, Zosma06g10600, Zosma01g26040

The pathway described above is: allantoin degradation to glyoxylate II

Identifier: PWY-5692
Pathway class: Allantoin Degradation
Sub-pathways: allantoin degradation to ureidoglycolate II (ammonia producing)
Evidence in the reference record: experimental
References: PMID 10860551

Summary (from the reference record of this pathway):
As part of the allantoin degradation pathway, allantoate can be converted to S-ureidoglycolate in two routes. In one route (EC 3.5.3.4) the nitrogen is liberated as urea and in the other (EC 3.5.3.9) it is liberated as ammonia (the later route is performed in two steps, via the intermediate a (-)-ureidoglycine). In addition, there are two possible routes from S-ureidoglycolate to glyoxylate: In one route (EC 4.3.2.3) nitrogen is liberated as urea, and the other (EC 3.5.3.19) it is liberated as ammonia. There has been an ongoing debate which of these routes is used by the soy bean plant Glycine max. Early reports found that different cultivars were utilizing different routes [PMID 16664492, 16664133, 16665292, 16666035, 10944160]. Specifically, [PMID 16666035] reported that this plant is the first organism in which the whole pathway proceeds without production of urea, and this pathway is described here. It should be noted that a later study questioned this statement, suggesting that the previous investigations may have been misled by side effects of the enzyme inhibitor used. That study proposed that both cultivars are utilizing the same degradation pathway, in which the route from allantoate to S-ureidoglycolate involves the production of ammonia, while the conversion of S-ureidoglycolate to glyoxylate was carried out by EC 4.3.2.3, resulting in production of urea [PMID 15020640] (see allantoin degradation to glyoxylate III).
